One subsystem of EMBL GEMs Lysinimicrobium rhizosphaerae NBRC 109397, a genome-scale metabolic model of Lysinimicrobium rhizosphaerae NBRC 109397: 3 reactions and 2 genes.
The model file names no subsystems; reactions are grouped by the subsystem or pathway that their identifiers have in BiGG, VMH, KEGG or MetaCyc, so a group may be only a fragment of its pathway.

1. Dehydrogluconokinase, EC 2.7.1.13
   ATP + 2 H+ + 2-Dehydro-D-gluconate -> ADP + 6-Phospho-2-dehydro-D-gluconate  (cytosol)
   Genes: WP_062311510.1

2. Phosphogluconate 2 dehydrogenase, EC 1.1.1.43
   NADPH + 6-Phospho-2-dehydro-D-gluconate <-> 6-Phospho-D-gluconate + 2 H+ + NADP+  (cytosol)
   Genes: WP_062313438.1

3. GADktpp, EC 1.1.99.3
   FAD [cytosol] + D-Gluconate [periplasm] <-> FADH2 [cytosol] + 2-Dehydro-D-gluconate [periplasm]

Genes: WP_062311510.1, WP_062313438.1

Subsystem: Glycolysis